spermidine hydroxycinnamic acid conjugates biosynthesis

Organism: Prunus avium
Source: SweetcherryCyc enzyme list, placed on PMN pathways by enzyme name (computationally predicted pathway/genome database)

Identifier: PWY-6442
Synonyms: spermidine phenylpropanoid conjugates biosynthesis; polyamine conjugates biosynthesis
Pathway class: Nitrogen-Containing Secondary Compound Biosynthesis
Evidence in the reference record: experimental
References: PMID 19077165, 19762055

Summary (from the reference record of this pathway):
Polyamine hydroxycinnamic acid conjugates (polyamine phenylpropanoid conjugates) belong to the larger group of hydroxycinnamic acid amides. Polyamine conjugates have been identified in flowers of many plant species. Their exact role has not been proved. They may offer pollen grains protection against environmental stresses such as UV irradiation as well as pathogen attack. The accumulation of polyamine conjugates in pollen has also been associated with fertility. Dihydroxyferuloyl-sinapoyl spermidine is the predominant polyamine conjugate found in Arabidopsis flowers buds [PMID 19077165]. The biosynthetic pathway leading to this spermidine conjugate has only been proposed recently. Biochemical and genetic data demonstrated the involvement of a spermidine hydroxycinnamoyl transferase (SHT), an O-methyltransferase (TSM1), and a cytochrome P450 monooxygenase (CYP98A8). Similar gene expression profiles were found for SHT, TSM1 and CYP98A8.

Reactions in order:
1. 3 (E)-4-coumaroyl-CoA + spermidine => 3 H+ + tricoumaroyl spermidine + 3 coenzyme A (EC 2.3.1.M34; RXN-11257)
   enzyme: spermidine:4-coumaroyl-CoA N-acyltransferase, encoded by PAV_SC0000071.1_G340.1.MK, PAV_SC0000071.1_G380.1.BR, PAV_SC0000624.1_G2170.1.MK
2. tricoumaroyl spermidine + 3 reduced two electron carrier + 3 dioxygen => tricaffeoyl spermidine + 3 oxidized electron carrier + 3 H2O (EC 1.14.99; RXN-11260)
   no enzyme is linked to this step in the database
3. 3 (E)-caffeoyl-CoA + spermidine => 3 H+ + 3 coenzyme A + tricaffeoyl spermidine (EC 2.3.1.M34; RXN-11258)
   enzyme: spermidine:caffeoyl-CoA N-acyltransferase, encoded by PAV_SC0000071.1_G340.1.MK, PAV_SC0000071.1_G380.1.BR, PAV_SC0000624.1_G2170.1.MK
4. 3 S-adenosyl-L-methionine + tricaffeoyl spermidine => 3 H+ + triferuloyl spermidine + 3 S-adenosyl-L-homocysteine (EC 2.1.1; RXN-11261)
   no enzyme is linked to this step in the database
   follows step 2
5. 3 feruloyl-CoA + spermidine => 3 H+ + 3 coenzyme A + triferuloyl spermidine (EC 2.3.1.M34; RXN-11259)
   enzyme: spermidine:feruloyl-CoA N-acyltransferase, encoded by PAV_SC0000071.1_G340.1.MK, PAV_SC0000071.1_G380.1.BR, PAV_SC0000624.1_G2170.1.MK
6. triferuloyl spermidine + 3 dioxygen + 3 reduced two electron carrier => trihydroxyferuloyl spermidine + 3 H2O + 3 oxidized electron carrier (EC 1.14.99; RXN-11262)
   no enzyme is linked to this step in the database
   follows step 4
7. S-adenosyl-L-methionine + trihydroxyferuloyl spermidine => H+ + dihydroxyferuloyl-sinapoyl spermidine + S-adenosyl-L-homocysteine (EC 2.1.1; RXN-11263)
   no enzyme is linked to this step in the database

Genes (3): PAV_SC0000071.1_G340.1.MK, PAV_SC0000071.1_G380.1.BR, PAV_SC0000624.1_G2170.1.MK
